A KEGG organism pathway
Organism: Corynebacterium uberis (Prokaryotes > Bacteria > Actinomycetota > Corynebacterium)
Genes are placed on KEGG's reference pathway by orthology. The organism may not use every step.
Only part of this genome's gene assignments is listed here.

Reactions
  3-Cresol => 2,3-Dihydroxytoluene. 3-Cresol + Oxygen + NADPH + H+ <=> 2,3-Dihydroxytoluene + NADP+ + H2O (R03566, EC 1.14.13.7). Catalysed by phenol 2-monooxygenase (NADPH): LH390_08640.

This pathway is Toluene degradation - Corynebacterium uberis.
KEGG pathway cuw00623
Class: Metabolism > Xenobiotics biodegradation and metabolism
